Organism: Aethionema arabicum
Source: PlantRegMap
Method: promoter scan with the factor's binding motif, no further support

Genes with the motif in their promoter (723):
AA228G00015, AA26G00136, AA39G00798, AA5G00225, AA102G00048, AA89G00054, AA32G00927, AA1241G00001, AA40G00208, AA44G00295, AA31G00208, AA53G00723, AA8G00081, AA121G00003, AA40G00539, AA19G00095, AA53G00662, AA53G01415, AA33G00048, AA61G00139, AA3G00233, AA210G00003, AA139G00008, AA31G00568, AA13G00017,
AA57G00456, AA31G00395, AA51G00018, AA75G00043, AA53G00904, AA1G00066, AA21G00090, AA32G00350, AA57G00435, AA22G00090, AA5G00261, AA3G00206, AA39G00635, AA20G00092, AA44G00401, AA44G00003, AA162G00004, AA39G00539, AA32G00320, AA21G00480, AA19G00072, AA10G00208, AA335G00001, AA198G00009, AA9G00138,
AA64G00014, AA102G00325, AA21G00402, AA32G00360, AA832G00004, AA43G00099, AA25G00136, AA8G00287, AA30G00111, AA39G00025, AA53G01208, AA21G00445, AA65G00179, AA18G00095, AA22G00004, AA26G00675, AA62G00014, AA39G00616, AA53G00778, AA39G00482, AA54G00032, AA31G00357, AA6G00112, AA167G00003, AA39G00467,
AA31G00217, AA33G00233, AA32G00471, AA19G00092, AA3G00227, AA78G00002, AA27G00017, AA116G00007, AA30G00292, AA57G00424, AA58G00035, AA111G00003, AA33G00119, AA32G00324, AA11G00054, AA10G00493, AA19G00460, AA19G00108, AA18G00099, AA60G00104, AA19G00052, AA34G00044, AA8G00211, AA102G00333, AA65G00142,
AA96G00118, AA87G00023, AA57G00436, AA32G00532, AA336G00009, AA6G00344, AA19G00129, AA27G00034, AA89G00009, AA65G00088, AA10G00446, AA53G00550, AA29G00273, AA84G00016, AA39G00549, AA88G00010, AA61G00501, AA15G00206, AA20G00100, AA39G00596, AA96G00071, AA109G00020, AA78G00005, AA61G00065, AA273G00002,
AA29G00201, AA57G00148, AA15G00064, AA61G00222, AA65G00133, AA5G00278, AA19G00218, AA427G00003, AA27G00011, AA26G00526, AA102G00114, AA93G00125, AA102G00340, AA649G00001, AA26G00143, AA102G00132, AA31G00653, AA39G00698, AA3G00281, AA30G00291, AA8G00329, AA26G00605, AA196G00003, AA273G00001, AA53G01379,
AA53G00237, AA1139G00003, AA36G00057, AA3G00240, AA40G00059, AA13G00007, AA39G00670, AA102G00320, AA26G00019, AA2G00006, AA44G00096, AA44G00468, AA9G00020, AA61G00464, AA38G00056, AA187G00004, AA31G00073, AA32G00197, AA26G00772, AA19G00161, AA96G00001, AA32G00935, AA65G00301, AA79G00029, AA53G00762,
AA6G00017, AA46G00132, AA53G00648, AA123G00082, AA8G00086, AA93G00055, AA30G00084, AA29G00033, AA33G00157, AA29G00181, AA5G00009, AA271G00002, AA29G00290, AA137G00001, AA40G00062, AA57G00180, AA44G00164, AA60G00055, AA31G00016, AA1G00017, AA53G00767, AA135G00005, AA53G00772, AA31G00745, AA31G00725,
AA29G00050, AA2G00219, AA4G00142, AA4G00285, AA53G00382, AA32G00552, AA1G00100, AA4G00204, AA57G00007, AA93G00061, AA22G00070, AA133G00013, AA31G00551, AA33G00255, AA5G00060, AA33G00050, AA20G00060, AA26G00467, AA19G00251, AA87G00277, AA31G00447, AA44G00427, AA29G00161, AA65G00073, AA30G00049,
AA27G00037, AA2G00110, AA54G00273, AA102G00146, AA31G00611, AA79G00031, AA93G00126, AA32G00676, AA44G00673, AA301G00001, AA19G00438, AA39G00590, AA5G00030, AA60G00221, AA53G01295, AA21G00104, AA57G00490, AA53G00551, AA12G00221, AA54G00118, AA5G00122, AA100G00001, AA25G00048, AA27G00070, AA4G00265,
AA21G00286, AA10G00214, AA8G00313, AA74G00005, AA3G00139, AA60G00178, AA12G00050, AA27G00186, AA21G00107, AA328G00002, AA679G00002, AA5G00039, AA26G00265, AA37G00101, AA8G00050, AA123G00122, AA5G00292, AA46G00193, AA32G00112, AA93G00266, AA31G00414, AA4G00327, AA31G00371, AA20G00079, AA15G00020,
AA19G00041, AA57G00181, AA90G00021, AA31G00882, AA955G00001, AA1305G00001, AA31G00040, AA168G00040, AA44G00095, AA969G00001, AA25G00102, AA19G00106, AA102G00165, AA53G01365, AA88G00007, AA32G01063, AA44G00610, AA21G00374, AA244G00005, AA39G00762, AA198G00002, AA32G01050, AA39G00601, AA26G00316, AA12G00188,
AA30G00048, AA65G00180, AA13G00028, AA19G00118, AA39G00126, AA87G00017, AA22G00105, AA102G00086, AA44G00505, AA74G00003, AA4G00074, AA9G00109, AA10G00319, AA496G00003, AA53G00849, AA2G00169, AA39G00759, AA34G00008, AA3G00241, AA53G01133, AA32G00016, AA15G00307, AA17G00057, AA26G00574, AA32G00517,
AA44G00397, AA40G00250, AA18G00052, AA6G00277, AA60G00281, AA1649G00003, AA2G00145, AA2G00007, AA53G00415, AA26G00010, AA32G00237, AA32G00528, AA394G00010, AA357G00003, AA53G00854, AA27G00071, AA33G00344, AA44G00099, AA6G00011, AA102G00104, AA60G00264, AA33G00176, AA5G00152, AA32G00832, AA19G00051,
AA61G00154, AA10G00461, AA123G00124, AA1G00008, AA32G00564, AA53G01360, AA19G00036, AA204G00005, AA87G00132, AA1042G00001, AA40G00249, AA2G00168, AA26G00659, AA139G00007, AA93G00009, AA347G00010, AA32G01001, AA12G00101, AA15G00296, AA246G00015, AA46G00076, AA123G00068, AA26G00751, AA39G00476, AA3G00161,
AA113G00014, AA31G00823, AA31G00440, AA89G00036, AA53G01285, AA427G00004, AA4G00088, AA26G00286, AA61G00271, AA100G00010, AA31G00767, AA26G00428, AA87G00102, AA30G00251, AA4G00047, AA65G00115, AA62G00052, AA18G00118, AA9G00036, AA10G00184, AA33G00075, AA102G00321, AA228G00016, AA9G00139, AA32G01014,
AA54G00224, AA26G00688, AA41G00032, AA1G00113, AA6G00132, AA9G00050, AA57G00360, AA155G00002, AA2236G00001, AA40G00094, AA75G00024, AA19G00097, AA10G00347, AA44G00009, AA31G00481, AA20G00110, AA118G00023, AA60G00144, AA31G00747, AA30G00377, AA21G00548, AA93G00157, AA32G01077, AA32G00188, AA31G00606,
AA53G00504, AA61G00207, AA59G00004, AA61G00323, AA32G00516, AA44G00098, AA45G00026, AA87G00191, AA21G00460, AA60G00248, AA32G01228, AA31G00025, AA57G00016, AA32G00239, AA5G00233, AA1G00099, AA148G00001, AA31G00108, AA44G00442, AA19G00307, AA53G00276, AA634G00001, AA26G00481, AA39G00519, AA25G00071,
AA26G00764, AA53G01405, AA59G00014, AA44G00428, AA10G00173, AA44G00094, AA9G00131, AA79G00021, AA46G00185, AA39G00679, AA20G00107, AA326G00007, AA538G00002, AA53G00879, AA32G00930, AA32G00300, AA44G00729, AA44G00092, AA87G00144, AA33G00054, AA60G00005, AA87G00067, AA50G00047, AA42G00024, AA290G00005,
AA184G00002, AA53G00612, AA144G00011, AA53G00254, AA19G00402, AA18G00179, AA22G00048, AA244G00001, AA32G00551, AA6G00089, AA26G00061, AA21G00231, AA32G00891, AA1173G00003, AA53G00929, AA51G00036, AA37G00192, AA621G00001, AA208G00004, AA26G00156, AA65G00038, AA43G00012, AA996G00004, AA93G00027, AA54G00087,
AA96G00024, AA27G00207, AA32G00272, AA228G00018, AA30G00274, AA31G00680, AA30G00238, AA31G00452, AA1G00115, AA44G00097, AA16G00036, AA53G00798, AA172G00007, AA30G00163, AA18G00071, AA53G00595, AA26G00781, AA30G00124, AA19G00328, AA53G00357, AA40G00387, AA1G00126, AA61G00135, AA207G00003, AA78G00004,
AA26G00570, AA91G00010, AA40G00189, AA40G00542, AA75G00029, AA10G00318, AA4G00121, AA20G00093, AA53G01036, AA19G00458, AA33G00283, AA19G00029, AA5G00144, AA1290G00001, AA31G00152, AA21G00424, AA26G00138, AA123G00026, AA118G00057, AA39G00663, AA40G00311, AA57G00457, AA44G00171, AA123G00010, AA39G00459,
AA16G00040, AA15G00097, AA18G00153, AA53G01378, AA61G00083, AA33G00301, AA27G00012, AA56G00039, AA10G00036, AA154G00007, AA371G00006, AA40G00399, AA31G00001, AA21G00075, AA44G00277, AA43G00037, AA38G00014, AA663G00004, AA68G00019, AA29G00227, AA53G00445, AA22G00076, AA26G00014, AA26G00060, AA53G01315,
AA20G00109, AA77G00016, AA15G00302, AA42G00053, AA29G00259, AA44G00399, AA7G00112, AA75G00038, AA89G00035, AA40G00028, AA53G01137, AA40G00648, AA65G00062, AA12G00199, AA10G00393, AA19G00062, AA57G00030, AA1015G00001, AA33G00041, AA17G00120, AA43G00007, AA15G00276, AA65G00346, AA2G00152, AA22G00056,
AA10G00205, AA96G00031, AA7G00092, AA10G00164, AA15G00088, AA44G00093, AA57G00262, AA102G00322, AA78G00033, AA7G00107, AA25G00047, AA53G00552, AA540G00004, AA16G00038, AA13G00089, AA33G00063, AA61G00027, AA32G01230, AA31G00273, AA10G00426, AA5G00100, AA247G00005, AA30G00244, AA102G00314, AA9G00072,
AA102G00256, AA32G00928, AA44G00158, AA310G00001, AA21G00560, AA29G00266, AA2225G00001, AA32G01085, AA32G01064, AA15G00312, AA2G00010, AA65G00177, AA40G00435, AA9G00078, AA217G00001, AA5G00167, AA4G00189, AA44G00232, AA54G00265, AA4G00157, AA30G00219, AA54G00275, AA96G00006, AA34G00042, AA3G00184,
AA44G00063, AA131G00046, AA18G00138, AA44G00252, AA39G00760, AA74G00028, AA40G00279, AA90G00066, AA19G00249, AA89G00033, AA1147G00001, AA53G01207, AA56G00041, AA53G01394, AA57G00450, AA32G01175, AA68G00003, AA19G00049, AA12G00058, AA67G00038, AA8G00085, AA264G00001, AA56G00053, AA26G00715, AA60G00259,
AA40G00104, AA61G00433, AA33G00038, AA367G00001, AA44G00041, AA6G00023, AA54G00117, AA20G00108, AA61G00191, AA9G00037, AA56G00027, AA60G00071, AA53G00898, AA1036G00003, AA139G00003, AA6G00269, AA10G00187, AA5G00230, AA291G00001, AA44G00326, AA32G00658, AA198G00001, AA102G00244, AA31G00330, AA17G00096,
AA102G00319, AA11G00016, AA32G00098, AA53G01357, AA53G00461, AA30G00360, AA53G01134, AA10G00197, AA380G00002, AA18G00155, AA44G00728, AA19G00480, AA21G00333, AA65G00178, AA693G00004, AA17G00029, AA54G00130, AA347G00011, AA499G00002, AA57G00183, AA79G00039, AA40G00331, AA54G00349

Regulon: AA168G00028 targets
